A KEGG organism pathway
Organism: Antennarius striatus (striated frogfish) (Eukaryotes > Animals > Fishes > other Teleostei)
The steps and any description are KEGG's general ones. This genome's genes are matched to them by orthology.

Interactions and regulation (reference wiring, genes placed by orthology)
- Key: -> activation, -| inhibition, => induced expression, =| repressed expression, --- binding, -+- dissociation, ..> indirect effect, -/- lost interaction, ... state change.
- L-Glutamate is linked to grm1b group (grm1b, grm1a, grm5b, grm5a), grm2a group (grm2a, grm2b, grm3, grm4, grm6b, grm6a, grm8a, 137611911 [GRM4], 137593832 [GRM8]), grin3a group (grin3a, grin3bb, grin1b, grin1a, grin2aa, grin2bb, grin2ba, grin2ca, grin2db, grin2da, 137611030 [GRIN3B], 137588313 [GRIN2C]), gria1a group (gria1a, gria2b, gria4a, gria4b, 137606344 [GRIA1]), grik1a group (grik1a, grik2, grik3, grik4, grik5, 137596282 [GRIK1], 137613564 [GRIK2], 137607019 [GRIK5]) and slc1a1 group (slc1a1, slc1a3a, slc1a7b, slc1a8a, slc1a8b, slc1a7a, 137608358 [SLC1A3], 137612009 [SLC1A6]) (relation type not given)
- grm1b group -> 137592040 [GNAQ]/137598462 [GNAQ]; gnas/137595103 [GNAS]
- 137592040 [GNAQ]/137598462 [GNAQ] -> plcb3 group (plcb3, plcb1, plcb2, plcb1l, 137612995 [PLCB])
- plcb3 group is linked to prkcaa group (prkcaa, prkcab, prkcbb, prkcg, 137600852 [PRKCB]) via Diacylglycerol
- gnas/137595103 [GNAS] -> adcy2a group (adcy2a, adcy2b, adcy3a, adcy3b, adcy5, adcy6a, adcy7, adcy8, adcy9a, 137599338 [ADCY1], 137612024 [ADCY1], 137603508 [ADCY6], 137591374 [ADCY8], si:dkey-206f10.1, 137609610 [ADCY9])
- adcy2a group is linked to prkacbb/137599485 [PKA]/137609450 [PKA] via 3',5'-Cyclic AMP
- grm2a group -> gnb5a group (gnb5a, gnb5b, gnai1, gnai2b, gnai3, gnao1b, gnb1b, gnb2, gng7, gng10, gngt1, gngt2b, gng13a, gng13b, gng12b, gng12a, gng8, 137593566 [GNAI], 137594825 [GNAI], 137594321 [GNAO], 137605655 [GNB1], 137603935 [GNG4], 137598764 [GNG5], si:dkey-204f11.64, 137612787 [GNG5], 137600800 [GNG10], 137609929 [GNG12])
- gnb5a group -| adcy2a group
- Calcium cation/Sodium cation is linked to grin3a group (relation type not given)
- Sodium cation is linked to gria1a group (relation type not given)
- L-Adrenaline/L-Noradrenaline is linked to adra1d/adra1aa/adra1ab, adrb1/adrb2a/137606008 [ADRB2], adra2a group (adra2a, adra2b, adra2c, adra2db, 137603751 [ADRA2A], 137608361 [ADRA2B], 137590940 [ADRA2C], 137595400 [ADRA2C]) and slc6a2 (relation type not given)
- adra1d/adra1aa/adra1ab -> 137611491 [GNA11]/137592040 [GNAQ]/137598462 [GNAQ]
- 137611491 [GNA11]/137592040 [GNAQ]/137598462 [GNAQ] -> plcb3 group
- adra2a group -> gnb5a group
- adrb1/adrb2a/137606008 [ADRB2] -> gnas/137595103 [GNAS]
- L-Adrenaline/L-Noradrenaline is linked to slc18a2/137592356 [SLC18A1_2]/137593134 [SLC18A1_2] (relation type not given)
- Sodium cation/Calcium cation is linked to grik1a group (relation type not given)
- L-Glutamate is linked to slc17a6a group (slc17a6a, slc17a8, slc17a7a, slc17a6b, 137588410 [SLC17A6_7_8]) (relation type not given)
- Histamine is linked to hrh2a/hrh2b (relation type not given)
- hrh2a/hrh2b -> gnas/137595103 [GNAS]
- Histamine is linked to slc18a2/137592356 [SLC18A1_2]/137593134 [SLC18A1_2] (relation type not given)
- 4-Aminobutanoate is linked to gabbr1a/gabbr2/137600948 [GABBR], gabra5 group (gabra5, gabra4, gabra1, gabra3, gabra6b, gabra2a, gabrb3, gabrb2a, gabrd, gabrg2, gabrg1, gabrp, gabrzb, gabrb4, 137602544 [GABRA], 137591490 [GABRB], 137605977 [GABRB], 137591655 [GABRG], 137599407 [GABRG]) and slc6a1l group (slc6a1l, slc6a1b, slc6a11b, slc6a13, slc6a22.2, slc6a22.1, slc6a11a, 137613611 [SLC6A1], 137608202 [SLC6A12], 137608373 [SLC6A12], 137609378 [SLC6A12], 137609381 [SLC6A12], 137589011 [SLC6A13], 137589182 [SLC6A13], 137591621 [SLC6A13]) (relation type not given)
- gabbr1a/gabbr2/137600948 [GABBR] -> gnb5a group
- Glycine is linked to glra1 group (glra1, glrbb, 137600387 [GLRB], 137600409 [GLRA3]) and slc6a5/slc6a9 (relation type not given)
- Cl- is linked to glra1 group (relation type not given)
- 4-Aminobutanoate is linked to slc32a1/137613450 [SLC32A]/137613822 [SLC32A] (relation type not given)
- ATP/ADP/UTP is linked to p2ry1 group (p2ry1, p2ry2.1, 137593376 [P2RY1], 137593407 [P2RY1], 137594874 [P2RY1], si:dkey-78k11.9, si:dkey-6n21.13, 137602371 [P2RY4]) (relation type not given)
- p2ry1 group -> 137611491 [GNA11]/137592040 [GNAQ]/137598462 [GNAQ]
- Acetylcholine is linked to chrm3b group (chrm3b, chrm3a, chrm5a, chrm5b), chrm2a group (chrm2a, chrm4a, chrm4b, 137594234 [CHRM2]) and chrna3/chrnb4/137588039 [CHRNA4] (relation type not given)
- chrm2a group -> gnb5a group
- chrm3b group -> 137611491 [GNA11]/137592040 [GNAQ]/137598462 [GNAQ]
- Glycine is linked to slc32a1/137613450 [SLC32A]/137613822 [SLC32A] (relation type not given)
- ADP/UDP-glucose is linked to p2ry12 (relation type not given)
- p2ry12 -> gnb5a group
- ATP is linked to p2rx2 group (p2rx2, p2rx3b, p2rx3a, p2rx5, 137596953 [P2RX5]) (relation type not given)
- ATP is linked to 137610549 [ADORA3] (relation type not given)
- 137610549 [ADORA3] -> gnas/137595103 [GNAS]
- Adenosine is linked to adora2aa group (adora2aa, adora2b, 137601488 [ADORA2A], 137608299 [ADORA2A]) (relation type not given)
- adora2aa group -> gnb5a group
- Sodium cation/Calcium cation is linked to p2rx2 group (relation type not given)
- ache/137589375 [ACHE] is linked to chata/137588775 [CHAT] via Choline
- chata/137588775 [CHAT] is linked to slc18a3b/slc18a3a via Acetylcholine
- Sodium cation/Calcium cation is linked to chrna3/chrnb4/137588039 [CHRNA4] (relation type not given)
- 137613415 [POMC] -> 137614164 [MC4R]
- 137614164 [MC4R] -> gnas/137595103 [GNAS]
- Dopamine is linked to drd1a/drd1b/137600631 [DRD1], drd6b/drd5a, drd2a group (drd2a, drd2l, drd3, drd4-rs, drd4b, 137594265 [DRD4]) and slc6a3 (relation type not given)
- drd1a/drd1b/137600631 [DRD1] -> 137592040 [GNAQ]/137598462 [GNAQ]
- drd2a group -> gnb5a group
- gnb5a group -| adcy5
- drd6b/drd5a -> gnas/137595103 [GNAS]
- gnas/137595103 [GNAS] -> adcy5
- adcy5 is linked to prkacbb/137599485 [PKA]/137609450 [PKA] via 3',5'-Cyclic AMP
- Dopamine is linked to slc18a2/137592356 [SLC18A1_2]/137593134 [SLC18A1_2] (relation type not given)
- agrp/asip2b -| 137614164 [MC4R]
- 137613415 [POMC] -> ogfrl1 group (ogfrl1, ogfr, oprd1b, oprd1a, oprk1, oprl1, oprm1, 137594846 [OGFR])
- ogfrl1 group -> gnb5a group
- pdyn -> ogfrl1 group
- tac1/137610183 [TAC4] -> tacr1a/137608390 [TACR1]
- tacr1a/137608390 [TACR1] -> 137611491 [GNA11]/137592040 [GNAQ]/137598462 [GNAQ]
- Serotonin is linked to htr2cl1 group (htr2cl1, htr2b, htr2aa, 137601939 [HTR2]), htr6 group (htr6, htr7c, 137602496 [HTR4], si:dkey-247m21.3, 137603961 [HTR7]), htr1aa group (htr1aa, htr1fa, htr1ab, htr1b, htr1d, htr5ab, 137593699 [HTR1], 137613394 [HTR1]), 137606402 [HTR3]/137610327 [HTR3] and slc6a4b/slc6a4a (relation type not given)
- htr1aa group -> gnb5a group
- htr6 group -> gnas/137595103 [GNAS]
- htr2cl1 group -> 137611491 [GNA11]/137592040 [GNAQ]/137598462 [GNAQ]
- tac1 -> tacr2
- tacr2 -> 137611491 [GNA11]/137592040 [GNAQ]/137598462 [GNAQ]
- tac3a -> tacr3l/137600741 [TACR3]
- tacr3l/137600741 [TACR3] -> 137611491 [GNA11]/137592040 [GNAQ]/137598462 [GNAQ]
- Sodium cation is linked to 137606402 [HTR3]/137610327 [HTR3] (relation type not given)
- Serotonin is linked to slc18a2/137592356 [SLC18A1_2]/137593134 [SLC18A1_2] (relation type not given)

Genes
- 137588775: choline O-acetyltransferase-like isoform X1 [K00623; EC 2.3.1.6]
- chata (137603909): (RefSeq) choline O-acetyltransferase [K00623; EC 2.3.1.6]
- 137589375: cAMP-regulated D2 protein isoform X1 [K01049; EC 3.1.1.7]
- ache (137590570): (RefSeq) acetylcholinesterase isoform X1 [K01049; EC 3.1.1.7]
- prkcaa (137599738): (RefSeq) protein kinase C, alpha, a [K02677; EC 2.7.11.13]
- prkcab (137609967): (RefSeq) protein kinase C alpha type isoform X1 [K02677; EC 2.7.11.13]
- chrm2a (137589313): muscarinic acetylcholine receptor M2 [K04130]
- 137594234: muscarinic acetylcholine receptor M2 [K04130]
- chrm3b (137588895): muscarinic acetylcholine receptor M3 [K04131]
- chrm3a (137603668): muscarinic acetylcholine receptor M3 [K04131]
- chrm4a (137591504): muscarinic acetylcholine receptor M4 [K04132]
- chrm4b (137593468): muscarinic acetylcholine receptor M4 [K04132]
- chrm5a (137611184): muscarinic acetylcholine receptor M5 [K04133]
- chrm5b (137613100): muscarinic acetylcholine receptor M5 [K04133]
- adra1aa (137591798): adrenergic receptor alpha-1A [K04135]
- adra1ab (137608643): adrenergic receptor alpha-1A [K04135]
- adra1d (137600573): adrenergic receptor alpha-1D [K04137]
- adra2a (137600362): adrenergic receptor alpha-2A [K04138]
- 137603751: adrenergic receptor alpha-2A [K04138]
- adra2b (137593247): adrenergic receptor alpha-2B [K04139]
- 137608361: adrenergic receptor alpha-2B [K04139]
- 137590940: adrenergic receptor alpha-2C [K04140]
- 137595400: adrenergic receptor alpha-2C [K04140]
- adra2c (137600425): adrenergic receptor alpha-2C [K04140]
- adra2db (137602700): adrenergic receptor alpha-2C [K04140]
- adrb1 (137588456): adrenergic receptor beta-1 [K04141]
- adrb2a (137603038): adrenergic receptor beta-2 [K04142]
- 137606008: adrenergic receptor beta-2 [K04142]
- 137600631: dopamine receptor D1 [K04144]
- drd1a (137602800): dopamine receptor D1 [K04144]
- drd1b (137606181): dopamine receptor D1 [K04144]
- drd2a (137596843): dopamine receptor D2 [K04145]
- drd2l (137601405): dopamine receptor D2 [K04145]
- drd3 (137587612): dopamine receptor D3 [K04146]
- drd4-rs (137589358): dopamine receptor D4 [K04147]
- 137594265: dopamine receptor D4 [K04147]
- drd4b (137595585): dopamine receptor D4 [K04147]
- hrh2a (137602272): histamine receptor H2 [K04150]
- hrh2b (137606350): histamine receptor H2 [K04150]
- htr1aa (137592943): 5-hydroxytryptamine receptor 1 [K04153]
- 137593699: 5-hydroxytryptamine receptor 1 [K04153]
- htr1fa (137605257): 5-hydroxytryptamine receptor 1 [K04153]
- htr1ab (137608201): 5-hydroxytryptamine receptor 1 [K04153]
- htr1b (137610859): 5-hydroxytryptamine receptor 1 [K04153]
- htr1d (137611116): 5-hydroxytryptamine receptor 1 [K04153]
- 137613394: 5-hydroxytryptamine receptor 1 [K04153]
- htr2cl1 (137591015): 5-hydroxytryptamine receptor 2 [K04157]
- htr2b (137599033): 5-hydroxytryptamine receptor 2 [K04157]
- 137601939: 5-hydroxytryptamine receptor 2 [K04157]
- htr2aa (137604832): 5-hydroxytryptamine receptor 2 [K04157]
- 137602496: 5-hydroxytryptamine receptor 4 [K04160]
- si:dkey-247m21.3 (137608935): 5-hydroxytryptamine receptor 4 [K04160]
- htr5ab (137587855): 5-hydroxytryptamine receptor 5 [K04161]
- htr6 (137608458): 5-hydroxytryptamine receptor 6 [K04162]
- htr7c (137592794): 5-hydroxytryptamine receptor 7 [K04163]
- 137603961: 5-hydroxytryptamine receptor 7 [K04163]
- 137614164: melanocortin 4 receptor [K04202]
- oprd1b (137601358): delta-type opioid receptor [K04213]
- oprd1a (137607465): delta-type opioid receptor [K04213]
- oprk1 (137612225): kappa-type opioid receptor [K04214]
- oprm1 (137603717): mu-type opioid receptor [K04215]
- oprl1 (137588997): nociceptin receptor [K04216]
- tacr1a (137592656): tachykinin receptor 1 [K04222]
- 137608390: tachykinin receptor 1 [K04222]
- tacr2 (137593123): tachykinin receptor 2 [K04223]
- tacr3l (137599762): tachykinin receptor 3 [K04224]
- 137600741: tachykinin receptor 3 [K04224]
- adora2aa (137591622): adenosine receptor A2a [K04266]
- 137601488: adenosine receptor A2a [K04266]
- 137608299: adenosine receptor A2a [K04266]
- adora2b (137606582): adenosine receptor A2b [K04267]
- 137610549: adenosine receptor A3 [K04268]
- p2ry2.1 (137596168): P2Y purinoceptor 2 [K04269]
- 137593376: P2Y purinoceptor 1 [K04270]
- 137593407: P2Y purinoceptor 1 [K04270]
- 137594874: P2Y purinoceptor 1 [K04270]
- p2ry1 (137596880): P2Y purinoceptor 1 [K04270]
- si:dkey-78k11.9 (137604669): P2Y purinoceptor 1 [K04270]
- si:dkey-6n21.13 (137590536): P2Y purinoceptor 4 [K04271]
- 137602371: P2Y purinoceptor 4 [K04271]
- p2ry12 (137596885): P2Y purinoceptor 12 [K04298]
- 137599485: cAMP-dependent protein kinase catalytic subunit beta-like isoform X1 [K04345; EC 2.7.11.11]
- 137609450: cAMP-dependent protein kinase catalytic subunit alpha isoform X1 [K04345; EC 2.7.11.11]
- prkacbb (137612112): (RefSeq) protein kinase, cAMP-dependent, catalytic, beta b isoform X1 [K04345; EC 2.7.11.11]
- gng12b (137599000): guanine nucleotide-binding protein G(I)/G(S)/G(O) subunit gamma-12 [K04347]
- 137609929: guanine nucleotide-binding protein G(I)/G(S)/G(O) subunit gamma-12 [K04347]
- gng12a (137612194): guanine nucleotide-binding protein G(I)/G(S)/G(O) subunit gamma-12 [K04347]
- 137594321: guanine nucleotide-binding protein G(o) subunit alpha [K04534]
- gnao1b (137595984): guanine nucleotide-binding protein G(o) subunit alpha [K04534]
- gnb1b (137595374): guanine nucleotide-binding protein G(I)/G(S)/G(T) subunit beta-1 [K04536]
- 137605655: guanine nucleotide-binding protein G(I)/G(S)/G(T) subunit beta-1 [K04536]
- gnb2 (137605883): guanine nucleotide-binding protein G(I)/G(S)/G(T) subunit beta-2 [K04537]
- gnb5a (137593606): guanine nucleotide-binding protein subunit beta-5 [K04539]
- gnb5b (137593769): guanine nucleotide-binding protein subunit beta-5 [K04539]
- 137603935: guanine nucleotide-binding protein G(I)/G(S)/G(O) subunit gamma-4 [K04541]
- 137598764: guanine nucleotide-binding protein G(I)/G(S)/G(O) subunit gamma-5 [K04542]
- si:dkey-204f11.64 (137609548): guanine nucleotide-binding protein G(I)/G(S)/G(O) subunit gamma-5 [K04542]
- 137612787: guanine nucleotide-binding protein G(I)/G(S)/G(O) subunit gamma-5 [K04542]
- gng7 (137610667): guanine nucleotide-binding protein G(I)/G(S)/G(O) subunit gamma-7 [K04543]
- gng8 (137606429): guanine nucleotide-binding protein G(I)/G(S)/G(O) subunit gamma-8 [K04544]
- 137600800: guanine nucleotide-binding protein G(I)/G(S)/G(O) subunit gamma-10 [K04545]
- gng10 (137608916): guanine nucleotide-binding protein G(I)/G(S)/G(O) subunit gamma-10 [K04545]
- gng13a (137600193): guanine nucleotide-binding protein G(I)/G(S)/G(O) subunit gamma-13 [K04547]
- gng13b (137609600): guanine nucleotide-binding protein G(I)/G(S)/G(O) subunit gamma-13 [K04547]
- gngt1 (137607306): guanine nucleotide-binding protein G(T) subunit gamma-T1 [K04548]
- gngt2b (137588774): guanine nucleotide-binding protein G(I)/G(S)/G(O) subunit gamma-T2 [K04549]
- grm1b (137610983): metabotropic glutamate receptor 1 [K04603]
- grm1a (137613365): metabotropic glutamate receptor 1 [K04603]
- grm5b (137596538): metabotropic glutamate receptor 5 [K04604]
- grm5a (137606000): metabotropic glutamate receptor 5 [K04604]
- grm2a (137595300): metabotropic glutamate receptor 2 [K04605]
- grm2b (137595994): metabotropic glutamate receptor 2 [K04605]
- grm3 (137593632): metabotropic glutamate receptor 3 [K04606]
- grm4 (137595228): metabotropic glutamate receptor 4 [K04607]
- 137611911: metabotropic glutamate receptor 4 [K04607]
- grm6b (137595125): metabotropic glutamate receptor 6 [K04608]
- grm6a (137606004): metabotropic glutamate receptor 6 [K04608]
- grm8a (137589107): metabotropic glutamate receptor 8 [K04610]
- 137593832: metabotropic glutamate receptor 8 [K04610]
- 137600948: gamma-aminobutyric acid type B receptor [K04615]
- gabbr1a (137601935): gamma-aminobutyric acid type B receptor [K04615]
- gabbr2 (137607026): gamma-aminobutyric acid type B receptor [K04615]
- gnai1 (137589091): guanine nucleotide-binding protein G(i) subunit alpha [K04630]
- 137593566: guanine nucleotide-binding protein G(i) subunit alpha [K04630]
- 137594825: guanine nucleotide-binding protein G(i) subunit alpha [K04630]
- gnai2b (137595464): guanine nucleotide-binding protein G(i) subunit alpha [K04630]
- gnai3 (137603594): guanine nucleotide-binding protein G(i) subunit alpha [K04630]
- 137595103: guanine nucleotide-binding protein G(s) subunit alpha [K04632]
- gnas (137606180): guanine nucleotide-binding protein G(s) subunit alpha [K04632]
- 137592040: guanine nucleotide-binding protein G(q) subunit alpha [K04634]
- 137598462: guanine nucleotide-binding protein subunit alpha-11-like isoform X1 [K04634]
- 137611491: guanine nucleotide-binding protein subunit alpha-11 [K04635]
- chrna3 (137595015): nicotinic acetylcholine receptor alpha-3 [K04805]
- 137588039: nicotinic acetylcholine receptor alpha-4 [K04806]
- chrnb4 (137599809): nicotinic acetylcholine receptor beta-4 [K04815]
- 137606402: 5-hydroxytryptamine receptor 3B-like [K04819]
- 137610327: 5-hydroxytryptamine receptor 3A-like [K04819]
- slc6a1l (137589183): solute carrier family 6 (neurotransmitter transporter, GABA) member 1 [K05034]
- slc6a1b (137594984): solute carrier family 6 (neurotransmitter transporter, GABA) member 1 [K05034]
- 137613611: solute carrier family 6 (neurotransmitter transporter, GABA) member 1 [K05034]
- slc6a2 (137614083): solute carrier family 6 (neurotransmitter transporter, noradrenalin) member 2 [K05035]
- slc6a3 (137601544): solute carrier family 6 (neurotransmitter transporter, dopamine) member 3 [K05036]
- slc6a4b (137592700): solute carrier family 6 (neurotransmitter transporter, serotonin) member 4 [K05037]
- slc6a4a (137596535): solute carrier family 6 (neurotransmitter transporter, serotonin) member 4 [K05037]
- slc6a5 (137593187): solute carrier family 6 (neurotransmitter transporter, glycine) member 5/9 [K05038]
- slc6a9 (137612216): solute carrier family 6 (neurotransmitter transporter, glycine) member 5/9 [K05038]
- slc6a11b (137594985): solute carrier family 6 (neurotransmitter transporter, GABA) member 11 [K05044]
- 137608202: sodium- and chloride-dependent GABA transporter 3-like [K05045]
- 137608373: sodium- and chloride-dependent GABA transporter 3-like [K05045]
- 137609378: sodium- and chloride-dependent GABA transporter 3-like [K05045]
- 137609381: sodium- and chloride-dependent betaine transporter-like [K05045]
- 137589011: solute carrier family 6 (neurotransmitter transporter, GABA) member 13 [K05046]
- 137589182: solute carrier family 6 (neurotransmitter transporter, GABA) member 13 [K05046]
- 137591621: solute carrier family 6 (neurotransmitter transporter, GABA) member 13 [K05046]
- slc6a13 (137593824): solute carrier family 6 (neurotransmitter transporter, GABA) member 13 [K05046]
- slc6a22.2 (137594857): solute carrier family 6 (neurotransmitter transporter, GABA) member 13 [K05046]
- slc6a22.1 (137594861): solute carrier family 6 (neurotransmitter transporter, GABA) member 13 [K05046]
- slc6a11a (137595329): solute carrier family 6 (neurotransmitter transporter, GABA) member 13 [K05046]
- gabra5 (137599179): gamma-aminobutyric acid receptor subunit alpha [K05175]
- gabra4 (137602451): gamma-aminobutyric acid receptor subunit alpha [K05175]
- 137602544: gamma-aminobutyric acid receptor subunit alpha [K05175]
- gabra1 (137605960): gamma-aminobutyric acid receptor subunit alpha [K05175]
- gabra3 (137606517): gamma-aminobutyric acid receptor subunit alpha [K05175]
- gabra6b (137606638): gamma-aminobutyric acid receptor subunit alpha [K05175]
- gabra2a (137611062): gamma-aminobutyric acid receptor subunit alpha [K05175]
- 137591490: gamma-aminobutyric acid receptor subunit beta [K05181]
- gabrb3 (137598581): gamma-aminobutyric acid receptor subunit beta [K05181]
- gabrb2a (137602751): gamma-aminobutyric acid receptor subunit beta [K05181]
- 137605977: gamma-aminobutyric acid receptor subunit beta [K05181]
- gabrd (137589044): gamma-aminobutyric acid receptor subunit delta [K05184]
- 137591655: gamma-aminobutyric acid receptor subunit gamma [K05186]
- 137599407: gamma-aminobutyric acid receptor subunit gamma [K05186]
- gabrg2 (137606345): gamma-aminobutyric acid receptor subunit gamma [K05186]
- gabrg1 (137611226): gamma-aminobutyric acid receptor subunit gamma [K05186]
- gabrp (137602797): gamma-aminobutyric acid receptor subunit pi [K05189]
- gabrzb (137603364): gamma-aminobutyric acid receptor subunit pi [K05189]
- gabrb4 (137606093): gamma-aminobutyric acid receptor subunit theta [K05192]
- glra1 (137602386): glycine receptor alpha-1 [K05193]
- 137600409: glycine receptor alpha-3 [K05195]
- 137600387: glycine receptor beta [K05196]
- glrbb (137602788): glycine receptor beta [K05196]
- gria1a (137602369): glutamate receptor 1 [K05197]
- 137606344: glutamate receptor 1 [K05197]
- gria2b (137602673): glutamate receptor 2 [K05198]
- gria4a (137596358): glutamate receptor 4 [K05200]
- gria4b (137605997): glutamate receptor 4 [K05200]
- 137596282: glutamate receptor, ionotropic kainate 1 [K05201]
- grik1a (137606504): glutamate receptor, ionotropic kainate 1 [K05201]
- grik2 (137607173): glutamate receptor, ionotropic kainate 2 [K05202]
- 137613564: glutamate receptor, ionotropic kainate 2 [K05202]
- grik3 (137601640): glutamate receptor, ionotropic kainate 3 [K05203]
- grik4 (137596445): glutamate receptor, ionotropic kainate 4 [K05204]
- grik5 (137601482): glutamate receptor, ionotropic kainate 5 [K05205]
- 137607019: glutamate receptor, ionotropic kainate 5 [K05205]
- grin1b (137592571): glutamate receptor ionotropic, NMDA 1 [K05208]
- grin1a (137608334): glutamate receptor ionotropic, NMDA 1 [K05208]
- grin2aa (137609570): glutamate receptor ionotropic, NMDA 2A [K05209]
- grin2bb (137600222): glutamate receptor ionotropic, NMDA 2B [K05210]
- grin2ba (137609664): glutamate receptor ionotropic, NMDA 2B [K05210]
- 137588313: glutamate receptor ionotropic, NMDA 2C [K05211]
- grin2ca (137609801): glutamate receptor ionotropic, NMDA 2C [K05211]
- grin2db (137601472): glutamate receptor ionotropic, NMDA 2D [K05212]
- grin2da (137607227): glutamate receptor ionotropic, NMDA 2D [K05212]
- grin3a (137608637): glutamate receptor ionotropic, NMDA 3A [K05213]
- grin3bb (137599440): glutamate receptor ionotropic, NMDA 3B [K05214]
- 137611030: glutamate receptor ionotropic, NMDA 3B [K05214]
- p2rx2 (137593033): P2X purinoceptor 2 [K05216]
- p2rx3b (137600762): P2X purinoceptor 3 [K05217]
- p2rx3a (137602475): P2X purinoceptor 3 [K05217]
- 137596953: P2X purinoceptor 5 [K05219]
- p2rx5 (137605968): P2X purinoceptor 5 [K05219]
- 137613415: pro-opiomelanocortin-like [K05228]
- agrp (137601122): agouti related protein [K05231]
- asip2b (137611742): agouti related protein [K05231]
- tac1 (137607505): tachykinin 1 [K05239]
- tac3a (137602912): tachykinin 3 [K05240]
- 137610183: tachykinin 4 [K05241]
- slc1a1 (137590486): excitatory amino acid transporter 3 isoform X1 [K05612]
- slc1a3a (137592208): solute carrier family 1 (glial high affinity glutamate transporter), member 3 [K05614]
- 137608358: solute carrier family 1 (glial high affinity glutamate transporter), member 3 [K05614]
- 137612009: excitatory amino acid transporter 1-like [K05617]
- slc1a7b (137598601): solute carrier family 1 (glutamate transporter), member 7 [K05618]
- slc1a8a (137599130): solute carrier family 1 (glutamate transporter), member 7 [K05618]
- slc1a8b (137610879): solute carrier family 1 (glutamate transporter), member 7 [K05618]
- slc1a7a (137612174): solute carrier family 1 (glutamate transporter), member 7 [K05618]
- drd6b (137588543): dopamine receptor D5 [K05840]
- drd5a (137595785): dopamine receptor D5 [K05840]
- plcb3 (137590308): (RefSeq) 1-phosphatidylinositol 4,5-bisphosphate phosphodiesterase beta-3 [K05858; EC 3.1.4.11]
- plcb1 (137603511): (RefSeq) 1-phosphatidylinositol 4,5-bisphosphate phosphodiesterase beta-1 [K05858; EC 3.1.4.11]
- plcb2 (137611209): (RefSeq) 1-phosphatidylinositol 4,5-bisphosphate phosphodiesterase beta-2 [K05858; EC 3.1.4.11]
- plcb1l (137612994): (RefSeq) 1-phosphatidylinositol 4,5-bisphosphate phosphodiesterase beta-1 isoform X1 [K05858; EC 3.1.4.11]
- 137612995: 1-phosphatidylinositol 4,5-bisphosphate phosphodiesterase beta-4-like isoform X1 [K05858; EC 3.1.4.11]
- 137599338: adenylate cyclase type 1-like [K08041; EC 4.6.1.1]
- 137612024: adenylate cyclase type 1-like isoform X1 [K08041; EC 4.6.1.1]
- adcy2a (137601364): (RefSeq) adenylate cyclase type 2 [K08042; EC 4.6.1.1]
- adcy2b (137607562): (RefSeq) adenylate cyclase type 2b isoform X1 [K08042; EC 4.6.1.1]
- adcy3a (137601246): (RefSeq) adenylate cyclase type 3 isoform X1 [K08043; EC 4.6.1.1]
- adcy3b (137613868): (RefSeq) adenylate cyclase type 3 [K08043; EC 4.6.1.1]
- adcy5 (137604611): (RefSeq) adenylate cyclase type 5 isoform X1 [K08045; EC 4.6.1.1]
- adcy6a (137589070): (RefSeq) adenylate cyclase type 6 [K08046; EC 4.6.1.1]
- 137603508: adenylate cyclase type 6-like [K08046; EC 4.6.1.1]
- adcy7 (137608204): (RefSeq) adenylate cyclase type 7 isoform X1 [K08047; EC 4.6.1.1]
- 137591374: adenylate cyclase type 8-like [K08048; EC 4.6.1.1]
- adcy8 (137612638): (RefSeq) adenylate cyclase type 8 isoform X1 [K08048; EC 4.6.1.1]
- si:dkey-206f10.1 (137613187): (RefSeq) adenylate cyclase type 8 isoform X1 [K08048; EC 4.6.1.1]
- adcy9a (137600151): (RefSeq) adenylate cyclase type 9 [K08049; EC 4.6.1.1]
- 137609610: adenylate cyclase type 9-like isoform X1 [K08049; EC 4.6.1.1]
- 137592356: MFS transporter, DHA1 family, solute carrier family 18 (vesicular amine transporter), member A1/2 [K08155]
- 137593134: MFS transporter, DHA1 family, solute carrier family 18 (vesicular amine transporter), member A1/2 [K08155]
- slc18a2 (137603381): MFS transporter, DHA1 family, solute carrier family 18 (vesicular amine transporter), member A1/2 [K08155]
- 137588410: MFS transporter, ACS family, solute carrier family 17 (sodium-dependent inorganic phosphate cotransporter), member 6/7/8 [K12302]
- slc17a6a (137593427): MFS transporter, ACS family, solute carrier family 17 (sodium-dependent inorganic phosphate cotransporter), member 6/7/8 [K12302]
- slc17a8 (137593749): MFS transporter, ACS family, solute carrier family 17 (sodium-dependent inorganic phosphate cotransporter), member 6/7/8 [K12302]
- slc17a7a (137609558): MFS transporter, ACS family, solute carrier family 17 (sodium-dependent inorganic phosphate cotransporter), member 6/7/8 [K12302]
- slc17a6b (137611299): MFS transporter, ACS family, solute carrier family 17 (sodium-dependent inorganic phosphate cotransporter), member 6/7/8 [K12302]
- 137591117: high affinity choline transporter 1-like [K14387]
- 137600684: high affinity choline transporter 1-like [K14387]
- 137603358: high-affinity choline transporter 1-like [K14387]
- 137603631: high-affinity choline transporter 1-like [K14387]
- 137603799: high-affinity choline transporter 1-like isoform X1 [K14387]
- 137603848: high-affinity choline transporter 1-like [K14387]
- 137604049: high-affinity choline transporter 1-like [K14387]
- 137604073: high-affinity choline transporter 1-like [K14387]
- 137604177: high-affinity choline transporter 1-like [K14387]
- slc18a3b (137588620): MFS transporter, DHA1 family, solute carrier family 18 (vesicular acetylcholine transporter), member A3 [K14636]
- slc18a3a (137603945): MFS transporter, DHA1 family, solute carrier family 18 (vesicular acetylcholine transporter), member A3 [K14636]
- slc32a1 (137595781): solute carrier family 32 (vesicular inhibitory amino acid transporter) [K15015]
- 137613450: solute carrier family 32 (vesicular inhibitory amino acid transporter) [K15015]
- 137613822: solute carrier family 32 (vesicular inhibitory amino acid transporter) [K15015]
- pdyn (137613738): proenkephalin B (prodynorphin) [K15840]
- 137600852: protein kinase C beta type-like isoform X1 [K19662; EC 2.7.11.13]
- prkcbb (137609154): (RefSeq) protein kinase C beta type isoform X1 [K19662; EC 2.7.11.13]
- prkcg (137601235): (RefSeq) protein kinase C gamma type [K19663; EC 2.7.11.13]
- 137594846: opioid growth factor receptor [K27951]
- ogfrl1 (137603586): opioid growth factor receptor [K27951]
- ogfr (137607596): opioid growth factor receptor [K27951]

Name of this pathway: Neuroactive ligand signaling - Antennarius striatus (striated frogfish)
KEGG pathway astr04082
Class: Environmental Information Processing > Signaling molecules and interaction
